Organism: Petunia axillaris
Source: MapMan bin assignment (PLAZA 5.0)

Genes assigned to this bin (2):
- Peaxi162Scf00035g00291
- Peaxi162Scf00111g00008

MapMan bin: Cell cycle organisation > organelle division > mitochondrion and peroxisome division > division factor (PMD)
Identifier: 13.6.2.3
Parent bin: Cell cycle organisation > organelle division > mitochondrion and peroxisome division
